Pathway: Glutathione metabolism - Pedobacter steynii
KEGG pathway psty00480
Organism: Pedobacter steynii (Prokaryotes > Bacteria > Bacteroidota > Pedobacter)
Genes are placed on KEGG's reference pathway by orthology. The organism may not use every step.
Class: Metabolism > Metabolism of other amino acids

Reactions:
L-Glutamate => gamma-L-Glutamyl-L-cysteine. ATP + L-Glutamate + L-Cysteine <=> ADP + Orthophosphate + gamma-L-Glutamyl-L-cysteine (R00894, EC 6.3.2.2). Catalysed by glutamate---cysteine ligase / carboxylate-amine ligase: BFS30_06480.
5-Oxoproline => L-Glutamate. ATP + 5-Oxoproline + 2 H2O <=> ADP + Orthophosphate + L-Glutamate (R00251, EC 3.5.2.9). Catalysed by 5-oxoprolinase (ATP-hydrolysing) subunit A: BFS30_16785.
Glutathione => Glutathione disulfide. Hydrogen peroxide + 2 Glutathione <=> Glutathione disulfide + 2 H2O (R00274, EC 1.11.1.9). Catalysed by glutathione peroxidase: BFS30_04190, BFS30_23640.
Glutathione => Cys-Gly + L-Glutamate. Glutathione + H2O <=> Cys-Gly + L-Glutamate (R00494, EC 3.4.19.13). Catalysed by gamma-glutamyltranspeptidase / glutathione hydrolase: BFS30_24090, BFS30_07555.
Cys-Gly => Glycine + L-Cysteine. Cys-Gly + H2O <=> L-Cysteine + Glycine (R00899, EC 3.4.11.2, 3.4.13.-). Catalysed by aminopeptidase N: BFS30_02665; dipeptidase D: BFS30_14215.
Glutathione + L-Amino acid => (5-L-Glutamyl)-L-amino acid + Cys-Gly. Glutathione + L-Amino acid <=> Cys-Gly + (5-L-Glutamyl)-L-amino acid (R01262, EC 2.3.2.2). Catalysed by gamma-glutamyltranspeptidase / glutathione hydrolase: BFS30_24090, BFS30_07555.
R-S-Glutathione => R-S-Cysteinylglycine + L-Glutamate. R-S-Glutathione + H2O <=> R-S-Cysteinylglycine + L-Glutamate (R03916, EC 2.3.2.2). Catalysed by gamma-glutamyltranspeptidase / glutathione hydrolase: BFS30_24090, BFS30_07555.
R-S-Cysteinylglycine => S-Substituted L-cysteine + Glycine. R-S-Cysteinylglycine + H2O <=> S-Substituted L-cysteine + Glycine (R04951, EC 3.4.11.2, 3.4.13.-). Catalysed by aminopeptidase N: BFS30_02665; dipeptidase D: BFS30_14215.
NADP+ => NADPH. Isocitrate + NADP+ <=> 2-Oxoglutarate + CO2 + NADPH + H+ (R00267, EC 1.1.1.42). Catalysed by isocitrate dehydrogenase: BFS30_13245.
NADP+ => NADPH. 6-Phospho-D-gluconate + NADP+ <=> D-Ribulose 5-phosphate + CO2 + NADPH + H+ (R01528, EC 1.1.1.44). Catalysed by 6-phosphogluconate dehydrogenase: BFS30_00510.
NADP+ => NADPH. beta-D-Glucose 6-phosphate + NADP+ <=> D-Glucono-1,5-lactone 6-phosphate + NADPH + H+ (R02736, EC 1.1.1.363, 1.1.1.49). Catalysed by glucose-6-phosphate 1-dehydrogenase: BFS30_00515.
